# Carbapenem biosynthesis - Arcanobacterium wilhelmae
KEGG pathway awl00332
Organism: Arcanobacterium wilhelmae (Prokaryotes > Bacteria > Actinomycetota > Arcanobacterium)
Genes are placed on KEGG's reference pathway by orthology. The organism may not use every step.
Class: Metabolism > Biosynthesis of other secondary metabolites

Reactions:
  L-Glutamate => L-Glutamyl 5-phosphate. ATP + L-Glutamate <=> ADP + L-Glutamyl 5-phosphate (R00239, EC 2.7.2.11). Catalysed by glutamate 5-kinase: proB (P8A24_03690).
  L-Glutamyl 5-phosphate => L-Glutamate 5-semialdehyde. L-Glutamate 5-semialdehyde + Orthophosphate + NADP+ <=> L-Glutamyl 5-phosphate + NADPH + H+ (R03313, EC 1.2.1.41). Catalysed by glutamate-5-semialdehyde dehydrogenase: P8A24_03705.
  CoA => Pantetheine 4'-phosphate. CoA + H2O <=> Pantetheine 4'-phosphate + Adenosine 3',5'-bisphosphate (R10747, EC 3.6.1.77). Catalysed by coenzyme A diphosphatase: P8A24_07905.
